Clusters of the STRING functional association network
Organism: Eucalyptus grandis

Regulation of anion channel activity, and MAPK signaling pathway - plant: EUGRSUZ_F03743, EUGRSUZ_D00318, EUGRSUZ_C02282, EUGRSUZ_C02281, EUGRSUZ_A02277, EUGRSUZ_A02275
TMPIT-like protein, and Potassium transporter: EUGRSUZ_F03358, EUGRSUZ_D00035, EUGRSUZ_E04301, EUGRSUZ_D01702, EUGRSUZ_D02540
Mixed, incl. Calcium/proton exchanger, and DNA demethylase activity: EUGRSUZ_J00426, EUGRSUZ_J01016, EUGRSUZ_J02061, EUGRSUZ_J02446, EUGRSUZ_J02462, EUGRSUZ_I00172, EUGRSUZ_I00567, EUGRSUZ_I02339, EUGRSUZ_I02492, EUGRSUZ_H00974, EUGRSUZ_H03917, EUGRSUZ_H04477, EUGRSUZ_G01635, EUGRSUZ_G01772, EUGRSUZ_G02091, EUGRSUZ_G02658, EUGRSUZ_F01188, EUGRSUZ_F01189, EUGRSUZ_F01190, A0A059BNL6, A0A059BP21, EUGRSUZ_F01877, EUGRSUZ_F02629, EUGRSUZ_C02149, EUGRSUZ_B00944
Mixed, incl. Calcium/proton exchanger, and Thaumatin family: EUGRSUZ_J02061, EUGRSUZ_J02446, EUGRSUZ_J02462, EUGRSUZ_I00567, EUGRSUZ_I02339, EUGRSUZ_I02492, EUGRSUZ_H00974, EUGRSUZ_H03917, EUGRSUZ_G01635, EUGRSUZ_G01772, EUGRSUZ_G02091, EUGRSUZ_G02658, EUGRSUZ_F01188, EUGRSUZ_F01189, EUGRSUZ_F01190, A0A059BNL6, A0A059BP21, EUGRSUZ_F02629, EUGRSUZ_B00944
Mixed, incl. CLASP N terminal, and Thaumatin family: EUGRSUZ_J02061, EUGRSUZ_J02446, EUGRSUZ_J02462, EUGRSUZ_I00567, EUGRSUZ_I02492, EUGRSUZ_H00974, EUGRSUZ_H03917, EUGRSUZ_G02091, EUGRSUZ_G02658, EUGRSUZ_F01189, EUGRSUZ_F02629, EUGRSUZ_B00944
Mixed, incl. Tetratricopeptide repeat protein POLLENLESS 3/SULFUR DEFICIENCY-INDUCED 1, and Calcium/proton exchanger: EUGRSUZ_J02061, EUGRSUZ_J02462, EUGRSUZ_I00567, EUGRSUZ_F01189, EUGRSUZ_F02629
Thaumatin, conserved site, and Methyltransferase, alpha-helical capping domain: EUGRSUZ_J02446, EUGRSUZ_I02492, EUGRSUZ_H00974, EUGRSUZ_G02091, EUGRSUZ_B00944
Mixed, incl. Ras GTPase-activating protein-binding protein, and Nucleic acid binding NABP: EUGRSUZ_K01428, EUGRSUZ_K02132, EUGRSUZ_K02533, EUGRSUZ_J00538, EUGRSUZ_J01068, EUGRSUZ_H00365, EUGRSUZ_H02916, EUGRSUZ_H04725, EUGRSUZ_G02443, EUGRSUZ_G02951, EUGRSUZ_G03263, EUGRSUZ_F03170, A0A059BZ34, EUGRSUZ_B00605, EUGRSUZ_B00588, EUGRSUZ_B02314, EUGRSUZ_B02549, EUGRSUZ_B03211
Calcium/proton exchanger: EUGRSUZ_G01635, EUGRSUZ_F01188, EUGRSUZ_F01190, A0A059BNL6, A0A059BP21
Ras GTPase-activating protein-binding protein, and Ataxin2-like: EUGRSUZ_K01428, EUGRSUZ_K02132, EUGRSUZ_K02533, EUGRSUZ_H02916, EUGRSUZ_H04725, EUGRSUZ_G02443, EUGRSUZ_G02951, EUGRSUZ_G03263, EUGRSUZ_F03170, EUGRSUZ_B00605, EUGRSUZ_B02549
Regulation of DNA demethylation, and Histone H3-K14 acetylation: EUGRSUZ_J01016, EUGRSUZ_I00172, EUGRSUZ_H04477, EUGRSUZ_F01877, EUGRSUZ_C02149
Mixed, incl. SOUL haem-binding protein, and Probable calcium-binding protein CML48/49/50: EUGRSUZ_L02153, EUGRSUZ_L01714, EUGRSUZ_L00578, EUGRSUZ_K01389, EUGRSUZ_K01570, EUGRSUZ_K02020, EUGRSUZ_K02313, EUGRSUZ_K02822, EUGRSUZ_J00498, EUGRSUZ_J00866, EUGRSUZ_J01766, EUGRSUZ_I01514, EUGRSUZ_I01896, EUGRSUZ_I02595, EUGRSUZ_I02592, EUGRSUZ_H00548, EUGRSUZ_H00642, EUGRSUZ_H02523, EUGRSUZ_H02512, EUGRSUZ_H02526, EUGRSUZ_H03261, EUGRSUZ_H04695, EUGRSUZ_H04522, EUGRSUZ_G02189, EUGRSUZ_G02382, EUGRSUZ_G02946, EUGRSUZ_F01406, EUGRSUZ_F02028, EUGRSUZ_F02982, EUGRSUZ_F03649, EUGRSUZ_E00102, EUGRSUZ_E00115, EUGRSUZ_E00633, EUGRSUZ_E02956, EUGRSUZ_E03147, EUGRSUZ_D00636, EUGRSUZ_C01104, EUGRSUZ_B00246, EUGRSUZ_B03230, EUGRSUZ_B03554, EUGRSUZ_A00505, EUGRSUZ_A02309, EUGRSUZ_A02662
Mixed, incl. SOUL haem-binding protein, and Probable calcium-binding protein CML48/49/50: EUGRSUZ_L02153, EUGRSUZ_K01389, EUGRSUZ_K01570, EUGRSUZ_K02020, EUGRSUZ_K02313, EUGRSUZ_K02822, EUGRSUZ_J00498, EUGRSUZ_J00866, EUGRSUZ_J01766, EUGRSUZ_I01514, EUGRSUZ_I02595, EUGRSUZ_I02592, EUGRSUZ_H00642, EUGRSUZ_H02523, EUGRSUZ_H02512, EUGRSUZ_H02526, EUGRSUZ_H03261, EUGRSUZ_H04695, EUGRSUZ_H04522, EUGRSUZ_G02189, EUGRSUZ_G02382, EUGRSUZ_G02946, EUGRSUZ_F01406, EUGRSUZ_F02028, EUGRSUZ_F02982, EUGRSUZ_F03649, EUGRSUZ_E00102, EUGRSUZ_E00115, EUGRSUZ_E00633, EUGRSUZ_E02956, EUGRSUZ_E03147, EUGRSUZ_D00636, EUGRSUZ_C01104, EUGRSUZ_B00246, EUGRSUZ_B03230, EUGRSUZ_A00505, EUGRSUZ_A02309, EUGRSUZ_A02662
Mixed, incl. Probable calcium-binding protein CML48/49/50, and AKT phosphorylates targets in the cytosol: EUGRSUZ_K01389, EUGRSUZ_K01570, EUGRSUZ_K02020, EUGRSUZ_K02313, EUGRSUZ_K02822, EUGRSUZ_J00498, EUGRSUZ_J00866, EUGRSUZ_J01766, EUGRSUZ_I01514, EUGRSUZ_I02595, EUGRSUZ_I02592, EUGRSUZ_H00642, EUGRSUZ_H02512, EUGRSUZ_H04695, EUGRSUZ_G02189, EUGRSUZ_G02382, EUGRSUZ_G02946, EUGRSUZ_F01406, EUGRSUZ_F02028, EUGRSUZ_F02982, EUGRSUZ_F03649, EUGRSUZ_E00115, EUGRSUZ_E00633, EUGRSUZ_E02956, EUGRSUZ_E03147, EUGRSUZ_D00636, EUGRSUZ_B00246, EUGRSUZ_B03230, EUGRSUZ_A00505, EUGRSUZ_A02309
Mixed, incl. Probable calcium-binding protein CML48/49/50, and AKT phosphorylates targets in the cytosol: EUGRSUZ_K01389, EUGRSUZ_K01570, EUGRSUZ_K02020, EUGRSUZ_J00498, EUGRSUZ_J01766, EUGRSUZ_I01514, EUGRSUZ_I02595, EUGRSUZ_I02592, EUGRSUZ_H04695, EUGRSUZ_G02189, EUGRSUZ_G02382, EUGRSUZ_G02946, EUGRSUZ_F02028, EUGRSUZ_F03649, EUGRSUZ_E00115, EUGRSUZ_E00633, EUGRSUZ_E03147, EUGRSUZ_D00636, EUGRSUZ_B03230, EUGRSUZ_A00505, EUGRSUZ_A02309
Probable calcium-binding protein CML48/49/50, and AKT phosphorylates targets in the cytosol: EUGRSUZ_K01570, EUGRSUZ_K02020, EUGRSUZ_J00498, EUGRSUZ_J01766, EUGRSUZ_I01514, EUGRSUZ_I02595, EUGRSUZ_I02592, EUGRSUZ_H04695, EUGRSUZ_G02189, EUGRSUZ_G02382, EUGRSUZ_F03649, EUGRSUZ_D00636, EUGRSUZ_B03230, EUGRSUZ_A00505, EUGRSUZ_A02309
Probable calcium-binding protein CML48/49/50, and Calcium-dependent cysteine-type endopeptidase activity: EUGRSUZ_K01570, EUGRSUZ_K02020, EUGRSUZ_J01766, EUGRSUZ_I01514, EUGRSUZ_I02595, EUGRSUZ_I02592, EUGRSUZ_G02189, EUGRSUZ_D00636, EUGRSUZ_A00505, EUGRSUZ_A02309
Ras GTPase-activating protein-binding protein: EUGRSUZ_K02132, EUGRSUZ_K02533, EUGRSUZ_H02916, EUGRSUZ_G03263, EUGRSUZ_B00605
Calcium-dependent cysteine-type endopeptidase activity, and Probable calcium-binding protein CML48/49/50: EUGRSUZ_K01570, EUGRSUZ_J01766, EUGRSUZ_I01514, EUGRSUZ_G02189, EUGRSUZ_A02309
Mixed, incl. Regulation of hydrogen peroxide biosynthetic process, and Probable E3 ubiquitin-protein ligase XERICO-like: EUGRSUZ_K01389, EUGRSUZ_G02946, EUGRSUZ_F02028, EUGRSUZ_E00115, EUGRSUZ_E00633, EUGRSUZ_E03147
SOUL haem-binding protein, and LysM and putative peptidoglycan-binding domain-containing protein 1-4: EUGRSUZ_K02822, EUGRSUZ_J00866, EUGRSUZ_F01406, EUGRSUZ_F02982, EUGRSUZ_E02956, EUGRSUZ_B00246
SOUL haem-binding protein: EUGRSUZ_H02523, EUGRSUZ_H02526, EUGRSUZ_E00102, EUGRSUZ_C01104, EUGRSUZ_A02662
Mixed, incl. Late embryogenesis abundant protein, and SAM dependent carboxyl methyltransferase: EUGRSUZ_L01414, EUGRSUZ_L00434, EUGRSUZ_K02085, EUGRSUZ_K02250, EUGRSUZ_K02256, EUGRSUZ_K02255, EUGRSUZ_J00324, EUGRSUZ_J02119, EUGRSUZ_J01655, EUGRSUZ_J02118, EUGRSUZ_I01293, EUGRSUZ_I01467, EUGRSUZ_I01542, EUGRSUZ_I02660, EUGRSUZ_H00055, EUGRSUZ_H03462, EUGRSUZ_H03381, EUGRSUZ_H03972, EUGRSUZ_H04828, EUGRSUZ_G01986, EUGRSUZ_G02086, EUGRSUZ_G02088, EUGRSUZ_F01538, EUGRSUZ_F01536, EUGRSUZ_F01868, EUGRSUZ_F01539, EUGRSUZ_F04035, EUGRSUZ_E00796, EUGRSUZ_E00801, EUGRSUZ_E00790, EUGRSUZ_E00800, EUGRSUZ_E00797, EUGRSUZ_E00802, EUGRSUZ_E00789, EUGRSUZ_E00804, EUGRSUZ_E01052, EUGRSUZ_E00788, EUGRSUZ_E00793, EUGRSUZ_E00798, EUGRSUZ_E01095, EUGRSUZ_D01804, EUGRSUZ_D02501, EUGRSUZ_C02183, EUGRSUZ_C03377, EUGRSUZ_C03590, EUGRSUZ_C04244, EUGRSUZ_B00641, EUGRSUZ_B00737, EUGRSUZ_B02404, EUGRSUZ_B03543, EUGRSUZ_A00494, EUGRSUZ_A01226, EUGRSUZ_A01228, EUGRSUZ_A02687
Mixed, incl. Late embryogenesis abundant protein, and SAM dependent carboxyl methyltransferase: EUGRSUZ_L01414, EUGRSUZ_L00434, EUGRSUZ_K02085, EUGRSUZ_K02250, EUGRSUZ_K02256, EUGRSUZ_K02255, EUGRSUZ_J00324, EUGRSUZ_J02119, EUGRSUZ_J01655, EUGRSUZ_J02118, EUGRSUZ_I01467, EUGRSUZ_I01542, EUGRSUZ_I02660, EUGRSUZ_H00055, EUGRSUZ_H04828, EUGRSUZ_G01986, EUGRSUZ_G02086, EUGRSUZ_F01538, EUGRSUZ_F01536, EUGRSUZ_F01868, EUGRSUZ_F04035, EUGRSUZ_E00796, EUGRSUZ_E00801, EUGRSUZ_E00790, EUGRSUZ_E00800, EUGRSUZ_E00797, EUGRSUZ_E00789, EUGRSUZ_E00804, EUGRSUZ_E01052, EUGRSUZ_E00788, EUGRSUZ_E00793, EUGRSUZ_E00798, EUGRSUZ_E01095, EUGRSUZ_D01804, EUGRSUZ_D02501, EUGRSUZ_C02183, EUGRSUZ_C03377, EUGRSUZ_C03590, EUGRSUZ_B00641, EUGRSUZ_B00737, EUGRSUZ_B02404, EUGRSUZ_B03543, EUGRSUZ_A00494, EUGRSUZ_A01226
Mixed, incl. Late embryogenesis abundant protein, and Protein of unknown function DUF1635: EUGRSUZ_L01414, EUGRSUZ_K02256, EUGRSUZ_K02255, EUGRSUZ_J02119, EUGRSUZ_J02118, EUGRSUZ_I02660, EUGRSUZ_H00055, EUGRSUZ_H04828, EUGRSUZ_G01986, EUGRSUZ_F01538, EUGRSUZ_F01536, EUGRSUZ_F01868, EUGRSUZ_E00796, EUGRSUZ_E00801, EUGRSUZ_E00800, EUGRSUZ_E00797, EUGRSUZ_E00789, EUGRSUZ_E00804, EUGRSUZ_E01052, EUGRSUZ_E00793, EUGRSUZ_E01095, EUGRSUZ_D01804, EUGRSUZ_D02501, EUGRSUZ_C02183, EUGRSUZ_B00641, EUGRSUZ_B02404, EUGRSUZ_B03543, EUGRSUZ_A00494
Mixed, incl. Ataxin2-like, and Nucleic acid binding NABP: EUGRSUZ_H04725, EUGRSUZ_G02443, EUGRSUZ_G02951, EUGRSUZ_F03170, EUGRSUZ_B02549
Mixed, incl. Protein of unknown function DUF1635, and Late embryogenesis abundant protein: EUGRSUZ_K02256, EUGRSUZ_I02660, EUGRSUZ_H04828, EUGRSUZ_G01986, EUGRSUZ_F01538, EUGRSUZ_F01536, EUGRSUZ_F01868, EUGRSUZ_E00796, EUGRSUZ_E00801, EUGRSUZ_E00800, EUGRSUZ_E00797, EUGRSUZ_E00789, EUGRSUZ_E00804, EUGRSUZ_E01052, EUGRSUZ_E01095, EUGRSUZ_D01804, EUGRSUZ_C02183, EUGRSUZ_B00641, EUGRSUZ_B02404, EUGRSUZ_B03543, EUGRSUZ_A00494
Mixed, incl. Protein of unknown function DUF1635, and Late embryogenesis abundant protein: EUGRSUZ_I02660, EUGRSUZ_H04828, EUGRSUZ_G01986, EUGRSUZ_F01538, EUGRSUZ_F01536, EUGRSUZ_F01868, EUGRSUZ_E00796, EUGRSUZ_E00801, EUGRSUZ_E00800, EUGRSUZ_E00804, EUGRSUZ_E01052, EUGRSUZ_D01804, EUGRSUZ_C02183, EUGRSUZ_B00641, EUGRSUZ_B02404, EUGRSUZ_A00494
Mixed, incl. Protein of unknown function DUF1635, and Protein BRANCHLESS TRICHOME-like: EUGRSUZ_I02660, EUGRSUZ_H04828, EUGRSUZ_F01536, EUGRSUZ_F01868, EUGRSUZ_E00800, EUGRSUZ_E00804, EUGRSUZ_E01052, EUGRSUZ_D01804, EUGRSUZ_C02183, EUGRSUZ_B00641
Mixed, incl. Protein BRANCHLESS TRICHOME-like, and Late embryogenesis abundant protein: EUGRSUZ_F01536, EUGRSUZ_E00800, EUGRSUZ_E00804, EUGRSUZ_E01052, EUGRSUZ_C02183
Mixed, incl. Protein of unknown function DUF1635, and BTB/POZ domain-containing protein: EUGRSUZ_I02660, EUGRSUZ_H04828, EUGRSUZ_F01868, EUGRSUZ_D01804, EUGRSUZ_B00641
Mixed, incl. Protein N-terminus binding, and Rejection of pollen from other species: EUGRSUZ_L00434, EUGRSUZ_K02085, EUGRSUZ_J00324, EUGRSUZ_J01655, EUGRSUZ_I01467, EUGRSUZ_I01542, EUGRSUZ_G02086, EUGRSUZ_F04035, EUGRSUZ_E00790, EUGRSUZ_C03377, EUGRSUZ_B00737, EUGRSUZ_A01226
Mixed, incl. FAR1 DNA binding domain, and Methyltransferase, alpha-helical capping domain: EUGRSUZ_K02085, EUGRSUZ_J01655, EUGRSUZ_I01542, EUGRSUZ_G02086, EUGRSUZ_B00737
Mixed, incl. Protein N-terminus binding, and Rejection of pollen from other species: EUGRSUZ_L00434, EUGRSUZ_J00324, EUGRSUZ_I01467, EUGRSUZ_F04035, EUGRSUZ_E00790, EUGRSUZ_C03377
Mixed, incl. Ovate protein family, and CCT motif: EUGRSUZ_H03462, EUGRSUZ_H03381, EUGRSUZ_F01539, EUGRSUZ_E00802, EUGRSUZ_C04244, EUGRSUZ_A01228, EUGRSUZ_A02687
Mixed, incl. Protein DEHYDRATION-INDUCED 19, and Basic helix-loop-helix leucine zipper transcription factor: EUGRSUZ_K02787, EUGRSUZ_K02908, EUGRSUZ_J02115, EUGRSUZ_C03588, EUGRSUZ_A02873
Mixed, incl. Late embryogenesis abundant protein, and C2H2-type zinc-finger protein AZF1/2/3-like: EUGRSUZ_L01305, A0A058ZWU1, EUGRSUZ_J02116, EUGRSUZ_J02117, EUGRSUZ_J02786, EUGRSUZ_I00233, EUGRSUZ_H04931, EUGRSUZ_G02735, EUGRSUZ_F01535, EUGRSUZ_F02545, EUGRSUZ_F02887, EUGRSUZ_F03645, EUGRSUZ_E00095, EUGRSUZ_E00795, EUGRSUZ_E00792, EUGRSUZ_E01053, EUGRSUZ_D02189, EUGRSUZ_B02416, EUGRSUZ_B03059, EUGRSUZ_B03164, EUGRSUZ_A00159, EUGRSUZ_A00162
Mixed, incl. Late embryogenesis abundant protein, and EGF-type aspartate/asparagine hydroxylation site: EUGRSUZ_L01305, A0A058ZWU1, EUGRSUZ_J02116, EUGRSUZ_J02117, EUGRSUZ_J02786, EUGRSUZ_I00233, EUGRSUZ_H04931, EUGRSUZ_G02735, EUGRSUZ_F01535, EUGRSUZ_F02887, EUGRSUZ_E00795, EUGRSUZ_E00792, EUGRSUZ_E01053, EUGRSUZ_B02416, EUGRSUZ_B03059, EUGRSUZ_A00159, EUGRSUZ_A00162
Nucleic acid binding NABP, and Protein FAM210A/B-like: EUGRSUZ_J00538, EUGRSUZ_J01068, EUGRSUZ_B00588, EUGRSUZ_B02314, EUGRSUZ_B03211
Mixed, incl. Late embryogenesis abundant protein, and Putative S-adenosyl-L-methionine-dependent methyltransferase: EUGRSUZ_L01305, A0A058ZWU1, EUGRSUZ_J02117, EUGRSUZ_I00233, EUGRSUZ_F01535, EUGRSUZ_F02887, EUGRSUZ_E00795, EUGRSUZ_E00792, EUGRSUZ_E01053, EUGRSUZ_B03059, EUGRSUZ_A00162
